Cobalamin transport and metabolism - Halothiobacillus neapolitanus
KEGG pathway hna04980
Organism: Halothiobacillus neapolitanus (Prokaryotes > Bacteria > other Gammaproteobacteria > Halothiobacillus)
The steps and any description are KEGG's general ones. This genome's genes are matched to them by orthology.
Class: Organismal Systems > Digestive system

Interactions and regulation (reference wiring, genes placed by orthology)
  Key: -> activation, -| inhibition, => induced expression, =| repressed expression, --- binding, -+- dissociation, ..> indirect effect, -/- lost interaction, ... state change.
  Hneap_1076 [MMAB] -> Cob(II)alamin (binding/association)

Genes
  Hneap_1076: ATP/cobalamin adenosyltransferase [K00798; EC 2.5.1.17]
  Hneap_0657: methionine synthase [K00548; EC 2.1.1.13]
